Protein glycosylation in Paenibacillus lentus

Class: Protein modification. Proteins placed by automatic annotation (unreviewed entries).

Other members. Genes: EIM92_23475 (A0A3S8S0M9)
